iron reduction and absorption

Organism: Zea mays Tzi8
Source: MaizeGDB_E2P2_Tzi8 E2P2 pathway table (computationally predicted pathway/genome database)

Steps:
1. 2 siderophore-bound Fe(III) + NADH => 2 siderophore-bound Fe(II) + NAD+ + H+ (EC 1.16.1.7; FERRIC-CHELATE-REDUCTASE-RXN)
   enzyme: ferric-chelate reductase (NADH), encoded by Zm00042ab082890
2. a siderophore-bound Fe(II) + H+ => a siderophore + Fe2+ (RXN-14960; spontaneous)
3. 2 Fe2+ [out] => 2 Fe2+ [in] (TRANS-RXN-171; location: extracellular space to cytosol)
   no enzyme is linked to this step in the database

Genes (1): Zm00042ab082890

Identifier: PWY-5934
Synonyms: Fe(III)-reduction; Fe(II) transport; Fe(III)-chelation and Fe(II) transport; strategy I iron uptake
Pathway class: Iron Metabolism
Evidence in the reference record: experimental
References: PMID 10067892, 11389759, 12084823

Summary (from the reference record of this pathway):
Iron deficiency effects all aspects of plant development especially photosynthesis, respiration, and growth processes. Though abundant in soil iron is frequently in an insoluble form and consequently plants have evolved several tightly regulated strategies to absorb this vital micronutrient. Chelation of Fe3+ by secreted molecules from the plant roots is one such strategy [PMID 17449639]. Under low Fe conditions an iron chelate reductase is induced wich reduce the Fe3+ to Fe2+. This is then taken into the plant by Fe-regulated transporters in the roots, this mechanism is wide spread in non graminaceous plants.
